Methylamine degradation in Corynebacterium tuscaniense

Class: One-carbon metabolism. Proteins placed by automatic annotation (unreviewed entries).

Other members. Genes: CJ203_00660 (A0A2N6T8A4)
